Quinolate metabolism in Dictyocaulus viviparus

Class: Secondary metabolite metabolism. Proteins placed by automatic annotation (unreviewed entries).

Member: aminocarboxymuconate-semialdehyde decarboxylase (EC 4.1.1.45). Genes: DICVIV_04267 (A0A0D8XYN3), DICVIV_04266 (A0A0D8Y0M6), DICVIV_04263 (A0A0D8Y4U1)
  (2Z,4Z)-2-amino-3-carboxymuconate 6-semialdehyde + H(+) = 2-aminomuconate 6-semialdehyde + CO2 [RHEA:16557]
